AGORA2 uncultured Ruminococcus sp ERR1022403: genome-scale metabolic model of uncultured Ruminococcus sp ERR1022403 (version 2.01)
AGORA2 reconstructs the metabolism of human-associated microbes: drafts from KBase/ModelSEED refined with the DEMETER pipeline (Heinken et al. 2023, PMID 36658342).

The model has 1226 reactions, 1116 metabolites and 1422 genes. Metabolites by compartment: cytosol 989, extracellular space 127.

Subsystems (reactions, genes):
- Transport, extracellular: 143, 220
- Exchange/demand reaction: 138, 214
- Glycerophospholipid metabolism: 114, 28
- Fatty acid synthesis: 72, 19
- Cell wall biosynthesis: 63, 58
- Nucleotide interconversion: 57, 65
- Glycolysis/gluconeogenesis: 34, 64
- Vitamin B12 metabolism: 28, 38
- Arginine and proline metabolism: 24, 35
- Pyruvate metabolism: 22, 54
- Pyrimidine synthesis: 21, 22
- Folate metabolism: 21, 28
- Valine, leucine, and isoleucine metabolism: 20, 31
- Pentose and glucuronate interconversions: 20, 35
- Pentose phosphate pathway: 20, 44
- Lipopolysaccharide biosynthesis: 19, 19
- Methionine and cysteine metabolism: 19, 44
- Starch and sucrose metabolism: 19, 21
- NAD metabolism: 19, 31
- Peptide metabolism: 18, 5
- Glycine, serine, alanine, and threonine metabolism: 18, 34
- Pyrimidine catabolism: 17, 19
- Ubiquinone and other terpenoid-quinone biosynthesis: 16, 2
- Aminosugar metabolism: 16, 26
- Terpenoid backbone biosynthesis: 15, 20
- Phenylalanine metabolism: 13, 38
- Histidine metabolism: 12, 23
- CoA synthesis: 11, 15
- Purine catabolism: 11, 21
- Purine synthesis: 11, 20
- Reactions with no subsystem: 11, 24
- Tryptophan metabolism: 10, 18
- Citric acid cycle: 10, 16
- Alanine and aspartate metabolism: 10, 33
- Vitamin B2 metabolism: 10, 14
- Glyoxylate and dicarboxylate metabolism: 10, 20
- Lysine metabolism: 9, 17
- Vitamin B6 metabolism: 9, 11
- Fatty acid oxidation: 9, 12
- Fructose and mannose metabolism: 9, 11
- Thiamine metabolism: 8, 11
- Galactose metabolism: 8, 24
- Tyrosine metabolism: 7, 24
- Butanoate metabolism: 7, 11
- Propanoate metabolism: 6, 14
- Urea cycle: 6, 13
- Glutamate metabolism: 5, 18
- Glutathione metabolism: 4, 7
- Beta-alanine metabolism: 4, 4
- Cholesterol metabolism: 4, 5
- Plant polysaccharide degradation: 4, 5
- Unassigned: 4, 5
- Biotin metabolism: 3, 6
- Nucleotide salvage pathway: 3, 5
- Heme synthesis: 3, 2
- Benzoate degradation: 2, 4
- Nucleotide sugar metabolism: 2, 4
- Histone phosphorylation: 2, 5
- ROS detoxification: 2, 3
- Phosphonate and phosphinate metabolism: 1, 1
- Ascorbate and aldarate metabolism: 1, 1
- Aminobenzoate degradation: 1, 1
- Tetrahydrobiopterin metabolism: 1, 2
- Miscellaneous: 1, 1
- Nitrogen metabolism: 1, 2
- Inositol phosphate metabolism: 1, 5
- Squalene and cholesterol synthesis: 1, 1
- Aminophosphonate metabolism: 1, 2
- Oxidative phosphorylation: 1, 2
- Others: 1, 1
- Selenoamino acid metabolism: 1, 3
- Sulfur metabolism: 1, 2
- CoA catabolism: 1, 2